Sulfur relay system - Simiduia agarivorans
KEGG pathway saga04122
Organism: Simiduia agarivorans (Prokaryotes > Bacteria > other Gammaproteobacteria > Simiduia)
Genes are placed on KEGG's reference pathway by orthology. The organism may not use every step.
Class: Genetic Information Processing > Folding, sorting and degradation

Interactions and regulation (reference wiring, genes placed by orthology):
Key: -> activation, -| inhibition, => induced expression, =| repressed expression, --- binding, -+- dissociation, ..> indirect effect, -/- lost interaction, ... state change.
M5M_04755 [iscS] -> M5M_00225 [TST]/M5M_14825 [TST]
M5M_04755 [iscS] -> M5M_04165 [tusA]/M5M_05865 [tusA]
M5M_04165 [tusA]/M5M_05865 [tusA] -> M5M_03710 [tusD]
M5M_03710 [tusD] -> M5M_03715 [tusC]; M5M_03725 [tusE]
M5M_03725 [tusE] -> M5M_03155 [mnmA] (binding/association)
M5M_05385 [moaD]/M5M_15095 [moaD] --- M5M_09370 [moeB]
M5M_05385 [moaD]/M5M_15095 [moaD] -> M5M_05390 [MOCS2B]
M5M_04755 [iscS] -> M5M_09370 [moeB]
M5M_03720 [tusB] -> M5M_03715 [tusC]

Genes:
M5M_04755: cysteine desulfurase activator complex subunit SufB [K04487; EC 2.8.1.7]
M5M_00225: thiosulfate sulfurtransferase [K01011; EC 2.8.1.1, 2.8.1.2]
M5M_14825: hypothetical protein [K01011; EC 2.8.1.1, 2.8.1.2]
M5M_04165: sulfur transfer protein SirA [K04085; EC 2.8.1.-]
M5M_05865: Rhodanese-like domain-containing protein [K04085; EC 2.8.1.-]
M5M_03720: hypothetical protein [K07237]
M5M_03715: sulfur relay protein TusC [K07236]
M5M_03710: dsrE protein [K07235; EC 2.8.1.-]
[EC:2.8.1.-]
M5M_03725: dissimilatory sulfite reductase (desulfoviridin) subunit gamma [K11179; EC 2.8.1.-]
M5M_03155: tRNA-specific 2-thiouridylase MnmA [K00566; EC 2.8.1.13]
M5M_05390: molybdopterin-converting factor subunit 2 MoaE [K03635; EC 2.8.1.12]
M5M_06295: molybdenum cofactor biosynthesis protein [K03639; EC 4.1.99.22]
M5M_15120: molybdenum cofactor biosynthesis protein
M5M_05385: molybdopterin converting factor subunit 1 [K03636]
M5M_15095: hypothetical protein [K03636]
M5M_09370: molybdopterin synthase sulfurylase MoeB [K21029; EC 2.7.7.80]
M5M_05380: molybdenum cofactor biosynthesis protein [K03637; EC 4.6.1.17]
